A KEGG organism pathway
Organism: Citrobacter farmeri (Prokaryotes > Bacteria > Enterobacteria > Citrobacter)
Genes are placed on KEGG's reference pathway by orthology. The organism may not use every step.

Reaction sequence 1
1. alpha-D-Glucose => alpha-D-Glucose 6-phosphate. ATP + alpha-D-Glucose <=> ADP + alpha-D-Glucose 6-phosphate (R01786, EC 2.7.1.2). Catalysed by glucokinase: CI104_17975.
2. alpha-D-Glucose 6-phosphate <=> D-Fructose 6-phosphate (R13199, EC 5.3.1.9). Catalysed by glucose-6-phosphate isomerase: CI104_23465; glucose-6-phosphate isomerase, archaeal: CI104_04570, CI104_04575.
3. D-Fructose 6-phosphate => D-Fructose 1,6-bisphosphate. ATP + D-Fructose 6-phosphate <=> ADP + D-Fructose 1,6-bisphosphate (R00756, EC 2.7.1.11). Catalysed by 6-phosphofructokinase 1: pfkA (CI104_24210), CI104_24365; 6-phosphofructokinase 2: CI104_11910.
4. D-Fructose 1,6-bisphosphate <=> Glycerone phosphate + D-Glyceraldehyde 3-phosphate (R01068, EC 4.1.2.13). Catalysed by fructose-bisphosphate aldolase, class II: CI104_04345, fba (CI104_06185), CI104_09865, CI104_24350; fructose-bisphosphate aldolase, class I: CI104_16645.
5. Glycerone phosphate <=> D-Glyceraldehyde 3-phosphate. D-Glyceraldehyde 3-phosphate <=> Glycerone phosphate (R01015, EC 5.3.1.1). Catalysed by triosephosphate isomerase (TIM): CI104_24165.
6. D-Glyceraldehyde 3-phosphate <=> 3-Phospho-D-glyceroyl phosphate. D-Glyceraldehyde 3-phosphate + Orthophosphate + NAD+ <=> 3-Phospho-D-glyceroyl phosphate + NADH + H+ (R01061, EC 1.2.1.12). Catalysed by glyceraldehyde 3-phosphate dehydrogenase (phosphorylating): gap (CI104_11625), gap (CI104_13600).
7. 3-Phospho-D-glyceroyl phosphate <=> 3-Phospho-D-glycerate. ATP + 3-Phospho-D-glycerate <=> ADP + 3-Phospho-D-glyceroyl phosphate (R01512, EC 2.7.2.3). Catalysed by phosphoglycerate kinase: pgk (CI104_04340).
8. 3-Phospho-D-glycerate <=> 2-Phospho-D-glycerate. 2-Phospho-D-glycerate <=> 3-Phospho-D-glycerate (R01518, EC 5.4.2.11, 5.4.2.12). Catalysed by 2,3-bisphosphoglycerate-dependent phosphoglycerate mutase: gpmA (CI104_08160); 2,3-bisphosphoglycerate-independent phosphoglycerate mutase: CI104_00640; 2,3-bisphosphoglycerate-dependent phosphoglycerate mutase: CI104_04415.
9. 2-Phospho-D-glycerate <=> Phosphoenolpyruvate. 2-Phospho-D-glycerate <=> Phosphoenolpyruvate + H2O (R00658, EC 4.2.1.11). Catalysed by enolase 1/2/3: CI104_20035.
10. Phosphoenolpyruvate => Pyruvate. ATP + Pyruvate <=> ADP + Phosphoenolpyruvate (R00200, EC 2.7.1.40). Catalysed by pyruvate kinase: CI104_12170, pyk (CI104_15330).

Reaction sequence 2
1. Oxaloacetate => Phosphoenolpyruvate. ATP + Oxaloacetate <=> ADP + Phosphoenolpyruvate + CO2 (R00341, EC 4.1.1.49). Catalysed by phosphoenolpyruvate carboxykinase (ATP): pckA (CI104_01730).
2. Phosphoenolpyruvate <=> 2-Phospho-D-glycerate. Reaction R00658 (CI104_20035), as in step 9 of reaction sequence 1.
3. 2-Phospho-D-glycerate <=> 3-Phospho-D-glycerate. Reaction R01518 (gpmA, CI104_00640, CI104_04415), as in step 8 of reaction sequence 1.
4. 3-Phospho-D-glycerate <=> 3-Phospho-D-glyceroyl phosphate. Reaction R01512 (pgk), as in step 7 of reaction sequence 1.
5. 3-Phospho-D-glyceroyl phosphate <=> D-Glyceraldehyde 3-phosphate. Reaction R01061 (gap), as in step 6 of reaction sequence 1.
6. D-Glyceraldehyde 3-phosphate <=> Glycerone phosphate. Reaction R01015 (CI104_24165), as in step 5 of reaction sequence 1.
7. Glycerone phosphate + D-Glyceraldehyde 3-phosphate <=> D-Fructose 1,6-bisphosphate. Reaction R01068 (CI104_04345, fba, CI104_09865, CI104_24350, CI104_16645), as in step 4 of reaction sequence 1.
8. D-Fructose 1,6-bisphosphate => D-Fructose 6-phosphate. D-Fructose 1,6-bisphosphate + H2O <=> D-Fructose 6-phosphate + Orthophosphate (R00762, EC 3.1.3.11). Catalysed by fructose-1,6-bisphosphatase II: glpX (CI104_04295), glpX (CI104_24145); fructose-1,6-bisphosphatase I: CI104_22230.

Reaction sequence 3
1. Pyruvate + Thiamin diphosphate => 2-(alpha-Hydroxyethyl)thiamine diphosphate. Pyruvate + Thiamin diphosphate <=> 2-(alpha-Hydroxyethyl)thiamine diphosphate + CO2 (R00014, EC 1.2.4.1). Catalysed by pyruvate dehydrogenase E1 component: aceE (CI104_05010).
2. 2-(alpha-Hydroxyethyl)thiamine diphosphate + Enzyme N6-(lipoyl)lysine <=> [Dihydrolipoyllysine-residue acetyltransferase] S-acetyldihydrolipoyllysine + Thiamin diphosphate (R03270, EC 1.2.4.1). Catalysed by pyruvate dehydrogenase E1 component: aceE.
3. [Dihydrolipoyllysine-residue acetyltransferase] S-acetyldihydrolipoyllysine <=> Acetyl-CoA + Enzyme N6-(dihydrolipoyl)lysine. Acetyl-CoA + Enzyme N6-(dihydrolipoyl)lysine <=> CoA + [Dihydrolipoyllysine-residue acetyltransferase] S-acetyldihydrolipoyllysine (R02569, EC 2.3.1.12). Catalysed by pyruvate dehydrogenase E2 component (dihydrolipoyllysine-residue acetyltransferase): aceF (CI104_05015).
- Alternative to steps 1-3: Pyruvate => Acetyl-CoA. Pyruvate + CoA + NAD+ <=> Acetyl-CoA + CO2 + NADH + H+ (R00209, EC 1.2.1.104). Catalysed by pyruvate dehydrogenase E1 component: aceE; dihydrolipoyl dehydrogenase: lpdA (CI104_05020); pyruvate dehydrogenase E2 component (dihydrolipoyllysine-residue acetyltransferase): aceF. Alternatively: 2 Reduced ferredoxin + Acetyl-CoA + CO2 + 2 H+ <=> 2 Oxidized ferredoxin + Pyruvate + CoA (R01196, EC 1.2.7.1). Catalysed by pyruvate-ferredoxin/flavodoxin oxidoreductase: nifJ (CI104_13725). Alternatively: Pyruvate + CoA + Oxidized flavodoxin <=> Acetyl-CoA + CO2 + Reduced flavodoxin (R10866, EC 1.2.8.1). Catalysed by pyruvate-ferredoxin/flavodoxin oxidoreductase: nifJ.
4. Enzyme N6-(dihydrolipoyl)lysine <=> Enzyme N6-(lipoyl)lysine. Enzyme N6-(dihydrolipoyl)lysine + NAD+ <=> Enzyme N6-(lipoyl)lysine + NADH + H+ (R07618, EC 1.8.1.4). Catalysed by dihydrolipoyl dehydrogenase: lpdA.

Further reactions
- alpha-D-Glucose <=> beta-D-Glucose (R01602, EC 5.1.3.3). Catalysed by aldose 1-epimerase: galM (CI104_08170), CI104_18690, CI104_24490.
- beta-D-Glucose => beta-D-Glucose 6-phosphate. ATP + beta-D-Glucose <=> ADP + beta-D-Glucose 6-phosphate (R01600, EC 2.7.1.2). Catalysed by glucokinase: CI104_17975.
- alpha-D-Glucose 6-phosphate <=> beta-D-Glucose 6-phosphate (R02739, EC 5.1.3.15, 5.3.1.9). Catalysed by glucose-6-phosphate 1-epimerase: CI104_11620, CI104_21470; glucose-6-phosphate isomerase: CI104_23465; glucose-6-phosphate isomerase, archaeal: CI104_04570, CI104_04575.
- alpha-D-Glucose 6-phosphate <=> beta-D-Fructose 6-phosphate (R02740, EC 5.3.1.9). Catalysed by glucose-6-phosphate isomerase: CI104_23465; glucose-6-phosphate isomerase, archaeal: CI104_04570, CI104_04575.
- Pyruvate <=> Phosphoenolpyruvate. ATP + Pyruvate + H2O <=> AMP + Phosphoenolpyruvate + Orthophosphate (R00199, EC 2.7.9.2). Catalysed by pyruvate, water dikinase: CI104_12015.
- Acetate => Acetyl-CoA. ATP + Acetate + CoA <=> AMP + Diphosphate + Acetyl-CoA (R00235, EC 6.2.1.1). Catalysed by acetyl-CoA synthetase: acs (CI104_23215).
- Acetaldehyde <=> Acetate. Acetaldehyde + NADP+ + H2O <=> Acetate + NADPH + H+ (R00711, EC 1.2.1.-). Catalysed by aldehyde dehydrogenase: CI104_00755.
- Ethanol <=> Acetaldehyde. Ethanol + NADP+ <=> Acetaldehyde + NADPH + H+ (R00746, EC 1.1.1.2). Catalysed by alcohol/geraniol dehydrogenase (NADP+): CI104_21935.
- Ethanol <=> Acetaldehyde. Ethanol + NAD+ <=> Acetaldehyde + NADH + H+ (R00754, EC 1.1.1.1). Catalysed by S-(hydroxymethyl)glutathione dehydrogenase / alcohol dehydrogenase: CI104_13580, CI104_25785, CI104_26390, CI104_27435; alcohol dehydrogenase: CI104_18260; acetaldehyde dehydrogenase / alcohol dehydrogenase: CI104_14295; alcohol dehydrogenase, propanol-preferring: CI104_09930; alcohol dehydrogenase: CI104_00750, fucO (CI104_24305), CI104_26350.
- D-Glucose 1-phosphate => alpha-D-Glucose. D-Glucose 1-phosphate + H2O <=> alpha-D-Glucose + Orthophosphate (R00947, EC 3.1.3.10). Catalysed by glucose-1-phosphatase: CI104_10145; glucose-1-phosphatase: CI104_24455.
- D-Glucose 1-phosphate <=> alpha-D-Glucose 6-phosphate (R00959, EC 5.4.2.2). Catalysed by phosphoglucomutase: CI104_07770.
- D-Glucose => alpha-D-Glucose 6-phosphate. Protein N(pi)-phospho-L-histidine + D-Glucose <=> Protein histidine + alpha-D-Glucose 6-phosphate (R02738, EC 2.7.1.199). Catalysed by sugar PTS system EIIA component: CI104_18140; glucose PTS system EIICB or EIICBA component: CI104_10575; maltose/glucose PTS system EIICB component: CI104_12555, CI104_20025; glucose PTS system EIICBA or EIICB component: CI104_07020.
- Salicin => Salicin 6-phosphate. Protein N(pi)-phospho-L-histidine + Salicin <=> Protein histidine + Salicin 6-phosphate (R04394, EC 2.7.1.-). Catalysed by beta-glucoside (arbutin/salicin/cellobiose) PTS system EIICB component: CI104_19780; sugar PTS system EIIA component: CI104_18140.
- Salicin 6-phosphate => beta-D-Glucose 6-phosphate. Salicin 6-phosphate + H2O <=> Salicyl alcohol + beta-D-Glucose 6-phosphate (R05134, EC 3.2.1.86). Catalysed by 6-phospho-beta-glucosidase: CI104_11855; 6-phospho-beta-glucosidase: CI104_00255, CI104_18465, CI104_19785, CI104_21055.
- Arbutin => Arbutin 6-phosphate. Protein N(pi)-phospho-L-histidine + Arbutin <=> Protein histidine + Arbutin 6-phosphate (R05132, EC 2.7.1.-). Catalysed by beta-glucoside (arbutin/salicin/cellobiose) PTS system EIICB component: CI104_19780; sugar PTS system EIIA component: CI104_18140.
- Arbutin 6-phosphate => beta-D-Glucose 6-phosphate. Arbutin 6-phosphate + H2O <=> Hydroquinone + beta-D-Glucose 6-phosphate (R05133, EC 3.2.1.86). Catalysed by 6-phospho-beta-glucosidase: CI104_11855; 6-phospho-beta-glucosidase: CI104_00255, CI104_18465, CI104_19785, CI104_21055.

Compounds on the reference map, across all species
Pyruvate; Acetyl-CoA; D-Glucose; Acetate; Oxaloacetate; Thiamin diphosphate; Phosphoenolpyruvate; Acetaldehyde; D-Fructose 6-phosphate; D-Glucose 1-phosphate; Glycerone phosphate; D-Glyceraldehyde 3-phosphate; (S)-Lactate; 3-Phospho-D-glycerate; beta-D-Glucose; 3-Phospho-D-glyceroyl phosphate; alpha-D-Glucose; D-Fructose 1,6-bisphosphate; Ethanol; 2-Phospho-D-glycerate; alpha-D-Glucose 6-phosphate; 2,3-Bisphospho-D-glycerate; beta-D-Glucose 6-phosphate; Salicin; 2-(alpha-Hydroxyethyl)thiamine diphosphate; Arbutin; Arbutin 6-phosphate; Salicin 6-phosphate; Enzyme N6-(lipoyl)lysine; Enzyme N6-(dihydrolipoyl)lysine; [Dihydrolipoyllysine-residue acetyltransferase] S-acetyldihydrolipoyllysine

The pathway described above: Glycolysis / Gluconeogenesis - Citrobacter farmeri
KEGG pathway cfar00010
Class: Metabolism > Carbohydrate metabolism

Glycolysis is the process of converting glucose into pyruvate and generating small amounts of ATP (energy) and NADH (reducing power). It is a central pathway that produces important precursor metabolites: six-carbon compounds of glucose-6P and fructose-6P and three-carbon compounds of glycerone-P, glyceraldehyde-3P, glycerate-3P, phosphoenolpyruvate, and pyruvate. Acetyl-CoA, another important precursor metabolite, is produced by oxidative decarboxylation of pyruvate. When the enzyme genes of this pathway are examined in completely sequenced genomes, the reaction steps of three-carbon compounds from glycerone-P to pyruvate form a conserved core module, which is found in almost all organisms and which sometimes contains operon structures in bacterial genomes. Gluconeogenesis is a synthesis pathway of glucose from noncarbohydrate precursors. It is essentially a reversal of glycolysis with minor variations of alternative paths.

Modules complete in this genome
- Glycolysis, core module involving three-carbon compounds (M00002)
- Gluconeogenesis, oxaloacetate => fructose-6P (M00003)
- Glycolysis (Embden-Meyerhof pathway), glucose => pyruvate (M00001)
- Pyruvate oxidation, pyruvate => acetyl-CoA (M00307)

Related pathways
- Citrate cycle (TCA cycle); Pentose phosphate pathway; Starch and sucrose metabolism; Pyruvate metabolism; Propanoate metabolism; Carbon fixation by Calvin cycle
